Organism: Limihaloglobus sulfuriphilus SM-Chi-D1, genome GCF_001999965.1 (Planctomycetota); 7 of 12 orthologous groups of one pathway present.

- ribA, GTP cyclohydrolase II (COG0807; EC 3.5.4.25): SMSP2_RS14535 (WP_146684741.1, 411 aa)
  GTP + 4 H2O = 2,5-diamino-6-hydroxy-4-(5-phosphoribosylamino)-pyrimidine + formate + 2 phosphate + 3 H(+)
- RibD1, Diaminohydroxyphosphoribosylaminopyrimidine deaminase (COG0117; EC 3.5.4.26): SMSP2_RS13885 (WP_146684628.1, 379 aa)
  2,5-diamino-6-hydroxy-4-(5-phosphoribosylamino)-pyrimidine + H2O + H(+) = 5-amino-6-(5-phospho-D-ribosylamino)uracil + NH4(+)
- RibD2, 5-amino-6-(5-phosphoribosylamino)uracil reductase (COG1985; EC 1.1.1.193): SMSP2_RS13885 (WP_146684628.1, 379 aa)
  5-amino-6-(5-phospho-D-ribitylamino)uracil + NADP(+) = 5-amino-6-(5-phospho-D-ribosylamino)uracil + NADPH + H(+)
- RibB, 3,4-dihydroxy-2-butanone 4-phosphate synthase (COG0108; EC 4.1.99.12): SMSP2_RS14535 (WP_146684741.1, 411 aa)
  D-ribulose 5-phosphate = (2S)-2-hydroxy-3-oxobutyl phosphate + formate + H(+)
- RibE, 6,7-dimethyl-8-ribityllumazine synthase (COG0054; EC 2.5.1.78): SMSP2_RS07680 (WP_146683395.1, 158 aa)
  (2S)-2-hydroxy-3-oxobutyl phosphate + 5-amino-6-(D-ribitylamino)uracil = 6,7-dimethyl-8-(1-D-ribityl)lumazine + phosphate + 2 H2O + H(+)
- RibC, Riboflavin synthase (COG0307; EC 2.5.1.9): SMSP2_RS02985 (WP_146682538.1, 213 aa)
  2 6,7-dimethyl-8-(1-D-ribityl)lumazine + H(+) = 5-amino-6-(D-ribitylamino)uracil + riboflavin
- RibF1, FAD synthase (COG0196; EC 2.7.7.2): SMSP2_RS13255 (WP_146684516.1, 329 aa)
  FMN + ATP + H(+) = FAD + diphosphate
Not found in this genome: gch3 (COG2429), ArfB (COG1402), RibCA (COG1731), RifK (COG1339), RibL (COG0615)

Pathway or system: Riboflavin/FAD biosynthesis.
